One subsystem of AGORA2 Campylobacter rectus RM3267, a genome-scale metabolic model of Campylobacter rectus RM3267, version 2.01: 6 reactions and 7 genes.

reaction | equation | compartment | EC | gene rule | PMID
D-Fructose 1-Phosphate D-Glyceraldehyde-3-Phosphate-Lyase | D-Fructose 1-phosphate ⇌ Dihydroxyacetone phosphate + D-Glyceraldehyde | cytosol | 4.1.2.13 | g.2258.peg.643 | -
Triokinase | ATP + D-Glyceraldehyde → ADP + Glyceraldehyde 3-phosphate + H+ | cytosol | 2.7.1.28 | g.2258.peg.749 | -
Mannose-1-Phosphate Guanylyltransferase (GDP) | GDP + H+ + D-Mannose 1-phosphate → GDP-alpha-D-mannose(2-) + phosphate | cytosol | 2.7.7.22 | g.2258.peg.1427 or g.2258.peg.1427 | -
GDP-D-Mannose Dehydratase | GDP-alpha-D-mannose(2-) → GDP-4-dehydro-6-deoxy-alpha-D-mannose(2-) + H2O | cytosol | 4.2.1.47 | g.2258.peg.1551 | -
Phosphomannomutase | D-Mannose 1-phosphate ⇌ D-Mannose 6-phosphate | cytosol | 5.4.2.8 | g.2258.peg.2148 or g.2258.peg.1562 | -
xylose isomerase | D-glucose ⇌ D-Fructose | cytosol | 5.3.1.5 | g.2258.peg.51 | -

Genes: g.2258.peg.643, g.2258.peg.1551, g.2258.peg.1427, g.2258.peg.2148, g.2258.peg.1562, g.2258.peg.749, g.2258.peg.51

Subsystem: Fructose and mannose metabolism